L-homocysteine biosynthesis in Aspergillus indologenus CBS 114.80

Class: Amino-acid biosynthesis. Proteins placed by automatic annotation (unreviewed entries).

Sub-pathway: L-homocysteine from S-adenosyl-L-homocysteine
Step 1 of 1: adenosylhomocysteinase (EC 3.13.2.1). Genes: BP00DRAFT_422535 (A0A2V5J0U1)
  S-adenosyl-L-homocysteine + H2O = L-homocysteine + adenosine [RHEA:21708]
